AMP biosynthesis via de novo pathway in Desulfovibrio subterraneus

Class: Purine metabolism. Proteins placed by automatic annotation (unreviewed entries).

Sub-pathway: AMP from IMP
Step 1 of 2: adenylosuccinate synthase (EC 6.3.4.4). Genes: purA (DSM101010T_00250, A0A7J0BD97)
  IMP + L-aspartate + GTP = N(6)-(1,2-dicarboxyethyl)-AMP + GDP + phosphate + 2 H(+) [RHEA:15753]
Step 2 of 2: adenylosuccinate lyase (EC 4.3.2.2). Genes: purB (DSM101010T_11590, A0A7J0BI84)
  (2S)-2-[5-amino-1-(5-phospho-beta-D-ribosyl)imidazole-4-carboxamido]succinate = 5-amino-1-(5-phospho-beta-D-ribosyl)imidazole-4-carboxamide + fumarate [RHEA:23920]
  N(6)-(1,2-dicarboxyethyl)-AMP = fumarate + AMP [RHEA:16853]
